Pyrimidine synthesis in Lysinibacillus sphaericus OT4b49
Subsystem of AGORA2 Lysinibacillus sphaericus OT4b49, a genome-scale metabolic model of Lysinibacillus sphaericus OT4b49, version 2.01. It holds 23 reactions and 16 genes.
Reactions are grouped by the subsystem they have in other AGORA2 strains.

1. Carbamoyl-Phosphate Synthase (Glutamine-Hydrolysing), EC 6.3.5.5
   2 ATP + L-glutamine + H2O + Bicarbonate => 2 ADP + Carbamoyl phosphate + L-glutamate + 2 H+ + phosphate  (cytoplasm)
   Genes: Lysinibacillus_sphaericus_OT4b49__.RAST.CDS.331 and (Lysinibacillus_sphaericus_OT4b49__.RAST.CDS.330 or Lysinibacillus_sphaericus_OT4b49__.RAST.CDS.2467)

2. aspartate carbamoyltransferase, EC 2.1.3.2
   L-aspartate + Carbamoyl phosphate => N-Carbamoyl-L-aspartate + H+ + phosphate  (cytoplasm)
   Genes: Lysinibacillus_sphaericus_OT4b49__.RAST.CDS.328

3. Dihydroorotase, EC 3.5.2.3
   (S)-dihydroorotate + H2O <=> N-Carbamoyl-L-aspartate + H+  (cytoplasm)
   Genes: Lysinibacillus_sphaericus_OT4b49__.RAST.CDS.329

4. CTP Synthase (Glutamine), EC 6.3.4.2
   ATP + L-glutamine + H2O + UTP => ADP + CTP + L-glutamate + 2 H+ + phosphate  (cytoplasm)
   Genes: Lysinibacillus_sphaericus_OT4b49__.RAST.CDS.4496

5. dihydoorotic acid dehydrogenase (quinone8), EC 1.3.5.2
   (S)-dihydroorotate + Ubiquinone-8 => Orotate + Ubiquinol-8  (cytoplasm)
   Genes: Lysinibacillus_sphaericus_OT4b49__.RAST.CDS.333 and Lysinibacillus_sphaericus_OT4b49__.RAST.CDS.332

6. Orotidine-5-phosphate pyrophosphate phosphoribosyltransferase, EC 2.4.2.10
   Orotate + 5-Phospho-alpha-D-ribose 1-diphosphate => Orotidine 5-phosphate + Diphosphate  (cytoplasm)
   Genes: Lysinibacillus_sphaericus_OT4b49__.RAST.CDS.335

7. Orotidine-5-Phosphate Decarboxylase, EC 4.1.1.23
   H+ + Orotidine 5-phosphate => CO2 + UMP  (cytoplasm)
   Genes: Lysinibacillus_sphaericus_OT4b49__.RAST.CDS.334

8. dihydroorotic acid (menaquinone-8), EC 1.3.5.2
   (S)-dihydroorotate + Menaquinone 8 => Menaquinol 8 + Orotate  (cytoplasm)
   Genes: Lysinibacillus_sphaericus_OT4b49__.RAST.CDS.332 and Lysinibacillus_sphaericus_OT4b49__.RAST.CDS.333

9. Uridine Kinase (ATP:Uridine), EC 2.7.1.213, 2.7.1.48
   ATP + Uridine => ADP + H+ + UMP  (cytoplasm)
   Genes: Lysinibacillus_sphaericus_OT4b49__.RAST.CDS.2639

10. cytidine kinase (dCTP:Cytidine), EC 2.7.1.48
   Cytidine + dCTP => CMP + dCDP + H+  (cytoplasm)
   Genes: Lysinibacillus_sphaericus_OT4b49__.RAST.CDS.2639

11. cytidine kinase (dUTP:Cytidine), EC 2.7.1.48
   Cytidine + dUTP => CMP + dUDP + H+  (cytoplasm)
   Genes: Lysinibacillus_sphaericus_OT4b49__.RAST.CDS.2639

12. cytidine kinase (dATP:Cytidine), EC 2.7.1.48
   Cytidine + dATP => CMP + dADP + H+  (cytoplasm)
   Genes: Lysinibacillus_sphaericus_OT4b49__.RAST.CDS.2639

13. cytidine kinase (dGTP:Cytidine), EC 2.7.1.48
   Cytidine + dGTP => CMP + dGDP + H+  (cytoplasm)
   Genes: Lysinibacillus_sphaericus_OT4b49__.RAST.CDS.2639

14. cytidine kinase (dTTP:Cytidine), EC 2.7.1.48
   Cytidine + dTTP => CMP + dTDP + H+  (cytoplasm)
   Genes: Lysinibacillus_sphaericus_OT4b49__.RAST.CDS.2639

15. uridine kinase (GTP:Uridine), EC 2.7.1.48
   GTP + Uridine => GDP + H+ + UMP  (cytoplasm)
   Genes: Lysinibacillus_sphaericus_OT4b49__.RAST.CDS.2639

16. uridine kinase (ITP:Uridine), EC 2.7.1.48
   ITP(3-) + Uridine => H+ + IDP(3-) + UMP  (cytoplasm)
   Genes: Lysinibacillus_sphaericus_OT4b49__.RAST.CDS.2639

17. uridine kinase (UTP:Uridine), EC 2.7.1.48
   Uridine + UTP => H+ + UDP + UMP  (cytoplasm)
   Genes: Lysinibacillus_sphaericus_OT4b49__.RAST.CDS.2639

18. uridine kinase (dCTP:Uridine), EC 2.7.1.48
   dCTP + Uridine => dCDP + H+ + UMP  (cytoplasm)
   Genes: Lysinibacillus_sphaericus_OT4b49__.RAST.CDS.2639

19. uridine kinase (dUTP:Uridine), EC 2.7.1.48
   dUTP + Uridine => dUDP + H+ + UMP  (cytoplasm)
   Genes: Lysinibacillus_sphaericus_OT4b49__.RAST.CDS.2639

20. uridine kinase (dATP:Uridine), EC 2.7.1.48
   dATP + Uridine => dADP + H+ + UMP  (cytoplasm)
   Genes: Lysinibacillus_sphaericus_OT4b49__.RAST.CDS.2639

21. uridine kinase (dGTP:Uridine), EC 2.7.1.48
   dGTP + Uridine => dGDP + H+ + UMP  (cytoplasm)
   Genes: Lysinibacillus_sphaericus_OT4b49__.RAST.CDS.2639

22. uridine kinase (dTTP:Uridine), EC 2.7.1.48
   dTTP + Uridine => dTDP + H+ + UMP  (cytoplasm)
   Genes: Lysinibacillus_sphaericus_OT4b49__.RAST.CDS.2639

23. yUMP synthetase, EC 4.2.1.70
   alpha-D-Ribose 5-phosphate + uracil <=> H2O + Pseudouridine 5-phosphate  (cytoplasm)
   Genes: (Lysinibacillus_sphaericus_OT4b49__.RAST.CDS.462 and Lysinibacillus_sphaericus_OT4b49__.RAST.CDS.3858) or (unknown gene and Lysinibacillus_sphaericus_OT4b49__.RAST.CDS.583 and Lysinibacillus_sphaericus_OT4b49__.RAST.CDS.2990 and unknown gene and Lysinibacillus_sphaericus_OT4b49__.RAST.CDS.324 and unknown gene)